Gut microbiome atlas model msp_0088: genome-scale metabolic model of Butyricimonas sp. Marseille-P3923 (metagenomic species pangenome msp_0088)
An automatically built model of a metagenomic species pangenome from the Human Gut Microbiome Atlas. It has no gene rules.

The model has 1596 reactions, 1558 metabolites and 0 genes. Metabolites by compartment: cytosol 1413, boundary 140, extracellular 4, extracellularC 1.
The model file names no subsystems; reactions are grouped by the subsystem or pathway that their identifiers have in BiGG, VMH, KEGG or MetaCyc, so a group may be only a fragment of its pathway.

Subsystems (reactions, genes):
- Reactions with no subsystem: 499, 0
- Transport: 153, 0
- Exchange and demand reactions: 131, 0
- Purine metabolism: 56, 0
- Pyrimidine metabolism: 44, 0
- Fatty acid biosynthesis: 44, 0
- Porphyrin and chlorophyll metabolism: 35, 0
- Glycine, serine and threonine metabolism: 22, 0
- Arginine and proline metabolism: 21, 0
- Alanine, aspartate and glutamate metabolism: 19, 0
- Cysteine and methionine metabolism: 18, 0
- Aminoacyl-tRNA biosynthesis: 18, 0
- Amino sugar and nucleotide sugar metabolism: 17, 0
- Galactose metabolism: 17, 0
- Ubiquinone and other terpenoid-quinone biosynthesis: 17, 0
- One carbon pool by folate: 17, 0
- Glycolysis / Gluconeogenesis: 16, 0
- Pentose phosphate pathway: 16, 0
- Nicotinate and nicotinamide metabolism: 15, 0
- Lipopolysaccharide biosynthesis: 15, 0
- Histidine metabolism: 14, 0
- Terpenoid backbone biosynthesis: 14, 0
- Folate biosynthesis: 13, 0
- Glycerophospholipid metabolism: 13, 0
- Lysine biosynthesis: 12, 0
- Thiamine metabolism: 11, 0
- Riboflavin metabolism: 10, 0
- Pantothenate and CoA biosynthesis: 10, 0
- Fatty Acid Degradation: 10, 0
- Phenylalanine, tyrosine and tryptophan biosynthesis: 10, 0
- Butanoate metabolism: 10, 0
- Starch and sucrose metabolism: 10, 0
- Drug metabolism - other enzymes: 10, 0
- Pyruvate metabolism: 9, 0
- Glycerolipid metabolism: 9, 0
- Peptidoglycan biosynthesis: 9, 0
- Vitamin B6 metabolism: 8, 0
- Primary bile acid biosynthesis: 8, 0
- Glyoxylate and dicarboxylate metabolism: 7, 0
- Streptomycin biosynthesis: 7, 0
- Lysine degradation: 7, 0
- Valine, leucine and isoleucine degradation: 7, 0
- Propanoate metabolism: 7, 0
- Steroid hormone biosynthesis: 7, 0
- Fructose and mannose metabolism: 6, 0
- Benzoate degradation: 6, 0
- Glutathione metabolism: 5, 0
- Nitrogen metabolism: 5, 0
- Taurine and hypotaurine metabolism: 5, 0
- Pentose and glucuronate interconversions: 5, 0
- Citrate cycle (TCA cycle): 5, 0
- Tryptophan metabolism: 5, 0
- Phenylalanine metabolism: 5, 0
- Biotin metabolism: 5, 0
- Sphingolipid metabolism: 5, 0
- D-Glutamine and D-glutamate metabolism: 4, 0
- beta-Alanine metabolism: 4, 0
- Sulfur metabolism: 4, 0
- Phosphonate and phosphinate metabolism: 4, 0
- Methane metabolism: 4, 0
- Inositol phosphate metabolism: 4, 0
- Valine, leucine and isoleucine biosynthesis: 4, 0
- Cyanoamino acid metabolism: 3, 0
- Tyrosine metabolism: 3, 0
- Chloroalkane and chloroalkene degradation: 3, 0
- alpha-Linolenic acid metabolism: 3, 0
- Nitrotoluene degradation: 3, 0
- D-Alanine metabolism: 2, 0
- Carbon fixation in photosynthetic organisms: 2, 0
- L-idonate degradation: 2, 0
- Polyketide sugar unit biosynthesis: 2, 0
- Ascorbate and aldarate metabolism: 2, 0
- Steroid biosynthesis: 2, 0
- enterobacterial common antigen biosynthesis: 2, 0
- Selenocompound metabolism: 2, 0
- Aminobenzoate degradation: 2, 0
- Butirosin and neomycin biosynthesis: 2, 0
- glycine betaine biosynthesis IV (from glycine): 2, 0
- Ether lipid metabolism: 2, 0
- Lipoic acid metabolism: 2, 0
- Retinol metabolism: 2, 0
- (aminomethyl)phosphonate degradation: 1, 0
- nylon-6 oligomer degradation: 1, 0
- pyruvate fermentation to acetate and lactate I: 1, 0
- superoxide radicals degradation: 1, 0
- glucose and glucose-1-phosphate degradation: 1, 0
- superpathway of chorismate metabolism: 1, 0
- pentose phosphate pathway (oxidative branch) I: 1, 0
- Fatty acid elongation: 1, 0
- Synthesis and degradation of ketone bodies: 1, 0
- superpathway of (Kdo)2-lipid A biosynthesis: 1, 0
- succinoglycan biosynthesis: 1, 0
- sedoheptulose bisphosphate bypass: 1, 0
- D-galacturonate degradation II: 1, 0
- L-lysine biosynthesis I: 1, 0
- glycocholate metabolism (bacteria): 1, 0
- phenylmercury acetate degradation: 1, 0
- D-Arginine and D-ornithine metabolism: 1, 0
- lactose degradation II: 1, 0
- poly(ribitol phosphate) wall teichoic acid biosynthesis I (B. subtilis): 1, 0
- acetyl-CoA fermentation to butanoate II: 1, 0
- Limonene and pinene degradation: 1, 0
- Phenylpropanoid biosynthesis: 1, 0
- Biosynthesis of ansamycins: 1, 0
- Bisphenol degradation: 1, 0
- Caprolactam degradation: 1, 0
- Metabolism of xenobiotics by cytochrome P450: 1, 0
- oxalate degradation II: 1, 0
- long-chain fatty acid activation: 1, 0
- N-Glycan biosynthesis: 1, 0
- S-adenosyl-L-methionine cycle I: 1, 0
- Glycosphingolipid biosynthesis - ganglio series: 1, 0
- Penicillin and cephalosporin biosynthesis: 1, 0
- hypusine biosynthesis: 1, 0
- UREA CYCLE: 1, 0
- Biosynthesis of unsaturated fatty acids: 1, 0
- Styrene degradation: 1, 0
- heptadecane biosynthesis: 1, 0
- 9-decynoate biosynthesis: 1, 0
- superpathway of cytosolic glycolysis (plants), pyruvate dehydrogenase and TCA cycle: 1, 0
- superpathway of fatty acid biosynthesis II (plant): 1, 0
- palmitate biosynthesis I (animals and fungi): 1, 0
- spermine and spermidine degradation I: 1, 0
- sulfide oxidation III (persulfide dioxygenase): 1, 0
- ketogluconate metabolism: 1, 0
- ATP biosynthesis: 1, 0
- L-leucine degradation I: 1, 0

Biomass reaction Biomass_Bacteria: 54.613 H2O + 59.98 ATP + 0.001787 NAD + 4.5e-05 NADH + 0.000335 NADPH + 0.000112 NADP + 0.000168 CoA + 0.01128 NH3 + 0.000223 FAD + 0.000223 Pyridoxal phosphate + 0.000223 S-Adenosyl-L-methionine + 0.000279 Acetyl-CoA + 0.2557 L-Glutamate + 0.000223 Heme + 0.003008 Mn2+ + 0.5953 Glycine + 0.003008 Zn2+ + 0.4991 L-Alanine + 0.2091 GTP + 0.3334 L-Lysine + 0.2342 L-Aspartate + 0.000223 GSH + 0.00376 Sulfate + 0.2874 L-Arginine + 0.1298 CTP + 0.2557 L-Glutamine + 0.2097 L-Serine + 0.000223 TPP + 0.003008 Cu2+ + 0.1493 L-Methionine + 0.1401 UTP + 0.004512 Ca2+ + 0.05523 L-Tryptophan + 0.18 L-Phenylalanine + 0.134 L-Tyrosine + 3.1e-05 Malonyl-CoA + 9.8e-05 Succinyl-CoA + 0.08899 L-Cysteine + 0.000223 Tetrahydrofolate + 0.004512 Cl- + 0.4378 L-Leucine + 0.02481 dATP + 0.03327 Putrescine + 0.0921 L-Histidine + 0.000223 5-10-Methylenetetrahydrofolate + 0.2148 L-Proline + 0.2342 L-Asparagine + 0.003008 Co2+ + 0.4119 L-Valine + 0.2465 L-Threonine + 0.000223 10-Formyltetrahydrofolate + 0.000223 Chorismate + 0.000223 Riboflavin + 0.02561 dGTP + 0.007519 Mg + 0.006744 Spermidine + 0.2823 L-Isoleucine + 0.000223 5-Methyltetrahydrofolate + 0.02561 dCTP + 0.02481 TTP + 0.000223 Siroheme + 5.5e-05 Bactoprenyl diphosphate + 0.006767 Fe2+ + 0.006767 fe3 + 0.001345 two linked disacharide tripeptide murein units (uncrosslinked, middle of chain) + 0.000605 two disacharide linked murein units, tripeptide crosslinked tetrapeptide (A2pm->D-ala) (middle of chain) + 0.005381 two linked disacharide tetrapeptide murein units (uncrosslinked, middle of chain) + 0.005448 two disacharide linked murein units, tetrapeptide corsslinked tetrapeptide (A2pm->D-ala) (middle of chain) + 0.000673 three disacharide linked murein units (tetrapeptide crosslinked tetrapeptide (A2pm->D-ala) & tetrapeptide corsslinked tetrapeptide (A2pm->D-ala)) (middle of chain) => 59.81 ADP + 58.8062 Phosphate + 0.7498 PPi + 59.81 H+ + Biomass